D-ribose degradation in Enterovibrio norvegicus FF-454

Class: Carbohydrate metabolism. Proteins placed by automatic annotation (unreviewed entries).

Sub-pathway: D-ribose 5-phosphate from beta-D-ribopyranose
Step 1 of 2: D-ribose pyranase (EC 5.4.99.62). Genes: rbsD (A1OK_08800, A0A1E5C8J8)
  beta-D-ribopyranose = beta-D-ribofuranose [RHEA:25432]
Step 2 of 2: ribokinase (EC 2.7.1.15). Genes: rbsK (A1OK_08820, A0A1E5C8K1)
  D-ribose + ATP = D-ribose 5-phosphate + ADP + H(+) [RHEA:13697]
